A KEGG organism pathway
Organism: Dipodomys merriami (Merriam's kangaroo rat) (Eukaryotes > Animals > Mammals > Rodents)
Projected from a reference pathway through KEGG orthologs, so not all of it need apply to this organism.
Only part of this genome's gene assignments is listed here.

Interactions and regulation (reference wiring, genes placed by orthology)
* Key: -> activation, -| inhibition, => induced expression, =| repressed expression, --- binding, -+- dissociation, ..> indirect effect, -/- lost interaction, ... state change.
* Sp1 --- Zbtb17/138814813 [ZBTB17]
* Cebpa => Per2
* Spi1 => Cd14; Fcgr1a/138827300 [FCGR1A]
* Sin3a --- Ncor1
* Nfkbiz --- Nfkb1/138818806 [RELA]

Genes
* Hpgd (138823281): 15-hydroxyprostaglandin dehydrogenase (NAD) [K00069; EC 1.1.1.141]
* Fut8 (138833410): glycoprotein 6-alpha-L-fucosyltransferase [K00717; EC 2.4.1.68]
* 138817863: leukocyte elastase [K01327; EC 3.4.21.37]
* Plat (138823138): tissue plasminogen activator [K01343; EC 3.4.21.68]
* Plau (138825915): urokinase plasminogen activator [K01348; EC 3.4.21.73]
* Wnt16 (138809747): wingless-type MMTV integration site family, member 16 [K01558]
* Bax (138812814): (RefSeq) apoptosis regulator BAX [K02159]
* Bcl2a1 (138841854): hematopoietic Bcl-2-related protein A1 [K02162]
* Cdk9 (138821750): cyclin-dependent kinase 9 [K02211; EC 2.7.11.22, 2.7.11.23]
* Nfkb1 (138826947): nuclear factor NF-kappa-B p105 subunit [K02580]
* Ngfr (138831140): (RefSeq) tumor necrosis factor receptor superfamily member 16 isoform X1 [K02583]
* Per2 (138814575): (RefSeq) period circadian protein homolog 2 isoform X1 [K02633]
* Cd40 (138805238): (RefSeq) tumor necrosis factor receptor superfamily member 5 isoform X1 [K03160]
* Traf1 (138820826): TNF receptor-associated factor 1 [K03172]
* 138821396: TNF receptor-associated factor 1 [K03172]
* Ntrk1 (138805428): neurotrophic tyrosine kinase receptor type 1 [K03176; EC 2.7.10.1]
* 138833017: DNA polymerase kappa-like isoform X1 [K03511; EC 2.7.7.7]
* 138834385: DNA polymerase kappa-like isoform X1 [K03511; EC 2.7.7.7]
* Pdgfa (138834722): (RefSeq) platelet-derived growth factor subunit A isoform X1 [K04359]
* Elk4 (138841125): ETS domain-containing protein Elk-4 [K04376]
* Myc (138806005): Myc proto-oncogene protein [K04377]
* Il1r2 (138804172): (RefSeq) interleukin-1 receptor type 2 isoform X1 [K04387]
* Tgfbr2 (138816606): TGF-beta receptor type-2 [K04388; EC 2.7.11.30]
* Cd14 (138837409): monocyte differentiation antigen CD14 [K04391]
* 138807585: growth arrest and DNA-damage-inducible protein [K04402]
* 138813927: growth arrest and DNA-damage-inducible protein [K04402]
* Gadd45a (138829456): growth arrest and DNA-damage-inducible protein [K04402]
* Gadd45g (138834585): growth arrest and DNA-damage-inducible protein [K04402]
* Tp53 (138813222): (RefSeq) cellular tumor antigen p53 [K04451]
* Ddit3 (138803432): DNA damage-inducible transcript 3 [K04452]
* Max (138833453): Max protein [K04453]
* Mef2c (138832901): MADS-box transcription enhancer factor 2C [K04454]
* Bcl2l1 (138816860): (RefSeq) bcl-2-like protein 1 [K04570]
* Ncor1 (138830837): nuclear receptor co-repressor 1 [K04650]
* Smad1 (138826851): mothers against decapentaplegic homolog 1 [K04676]
* Sp1 (138841228): transcription factor Sp1 [K04684]
* 138821335: serine-protein kinase ATM [K04728; EC 2.7.11.1]
* 138838810: serine-protein kinase ATM-like [K04728; EC 2.7.11.1]
* 138818806: transcription factor p65 isoform X1 [K04735]
* Il3 (138808022): (RefSeq) interleukin-3 [K04736]
* Il2rb (138811706): (RefSeq) interleukin-2 receptor subunit beta [K05069]
* 138823827: interleukin-2 receptor subunit beta-like [K05069]
* Igf1r (138842038): insulin-like growth factor 1 receptor [K05087; EC 2.7.10.1]
* Csf1r (138837497): macrophage colony-stimulating factor 1 receptor [K05090; EC 2.7.10.1]
* Flt3 (138813550): fms-related tyrosine kinase 3 [K05092; EC 2.7.10.1]
* Flt1 (138814136): FMS-like tyrosine kinase 1 [K05096; EC 2.7.10.1]
* 138840241: FMS-like tyrosine kinase 1 [K05096; EC 2.7.10.1]
* Met (138809734): proto-oncogene tyrosine-protein kinase Met [K05099; EC 2.7.10.1]
* Gria3 (138840084): glutamate receptor 3 [K05199]
* 138823091: neutrophil defensin 3-like [K05230]
* Il6 (138810239): (RefSeq) interleukin-6 [K05405]
* Cd86 (138832310): CD86 antigen [K05413]
* Csf2 (138808039): (RefSeq) granulocyte-macrophage colony-stimulating factor [K05427]
* 138827149: granulocyte-macrophage colony-stimulating factor-like [K05427]
* Igf1 (138806022): (RefSeq) insulin-like growth factor I isoform X1 [K05459]
* Ptk2 (138806030): focal adhesion kinase 1 [K05725; EC 2.7.10.2]
* Ptcra (138827909): pre T-cell antigen receptor alpha [K06056]
* Hdac1 (138818026): histone deacetylase 1/2 [K06067; EC 3.5.1.98]
* Hdac2 (138828676): histone deacetylase 1/2 [K06067; EC 3.5.1.98]
* 138827300: high affinity immunoglobulin gamma Fc receptor I [K06498]
* Fcgr1a (138827451): high affinity immunoglobulin gamma Fc receptor I [K06498]
* Prom1 (138820892): prominin 1 [K06532]
* Itgb7 (138841145): integrin beta 7 [K06590]
* Cdkn2c (138803354): cyclin-dependent kinase inhibitor 2C [K06622]
* 138805070: cyclin-dependent kinase inhibitor 1B [K06624]
* Cdkn1a (138828122): cyclin-dependent kinase inhibitor 1A [K06625]
* Ccna1 (138813535): cyclin-A [K06627]
* Ccna2 (138827027): cyclin-A [K06627]
* Mdm2 (138804123): E3 ubiquitin-protein ligase Mdm2 [K06643; EC 2.3.2.27]
* Foxo1 (138814081): forkhead box protein O1 [K07201]
* 138817895: forkhead box protein O1 [K07201]
* Hhex (138826134): homeobox protein HEX [K08024]
* Runx1 (138832516): runt-related transcription factor 1 [K08367]
* Rxra (138822271): retinoid X receptor alpha [K08524]
* Rxrb (138828175): retinoid X receptor beta [K08525]
* Rxrg (138835703): retinoid X receptor gamma [K08526]
* Rara (138831044): retinoic acid receptor alpha [K08527]
* Nr4a3 (138819278): nuclear receptor subfamily 4 group A member 3 [K08559]
* Cdk14 (138809662): cyclin-dependent kinase 14 [K08821; EC 2.7.11.22]
* Bmp2k (138820607): BMP2 inducible kinase [K08854; EC 2.7.11.1]
* Atf1 (138840689): activating transcription factor 1 [K09053]
* Cebpa (138811055): CCAAT/enhancer binding protein (C/EBP), alpha [K09055]
* Tcf3 (138817855): transcription factor E2-alpha [K09063]
* Tfe3 (138840354): transcription factor E3 [K09105]
* Mycn (138828993): N-myc proto-oncogene protein [K09109]
* 138839594: N-myc proto-oncogene protein [K09109]
* Wt1 (138834013): Wilms tumor protein 1 [K09234]
* Runx2 (138828016): runt-related transcription factor 2 [K09278]
* Hmga2 (138837751): high mobility group AT-hook protein 2 [K09283]
* Pax8 (138821184): paired box protein 8 [K09293]
* 138805114: zinc finger homeobox protein 1 [K09299]
* Zeb1 (138810873): zinc finger homeobox protein 1 [K09299]
* Pbx1 (138835704): pre-B-cell leukemia transcription factor 1 [K09355]
* Pax7 (138838008): paired box protein 3/7 [K09381]
* 138807557: paired box protein 5 [K09383]
* Pax5 (138818833): paired box protein 5 [K09383]
* Etv1 (138809543): ets translocation variant 1 [K09431]
* Erg (138832536): transcriptional regulator ERG [K09435]
* Fli1 (138838883): friend leukemia integration 1 transcription factor [K09436]
* Fev (138829696): ETS oncogene family protein FEV [K09437]
* Spi1 (138833915): transcription factor PU.1 [K09438]
* Mitf (138824747): microphthalmia-associated transcription factor [K09455]
* Tmprss2 (138832553): transmembrane protease serine 2 [K09633; EC 3.4.21.122]
* Cxcl8 (138820549): (RefSeq) interleukin-8 [K10030]
* Cebpb (138805264): CCAAT/enhancer binding protein (C/EBP), beta [K10048]
* Cebpe (138841307): CCAAT/enhancer binding protein (C/EBP), epsilon [K10051]
* Runx1t1 (138805852): CBFA2/RNUX1 translocation partner 1 [K10053]
* Pml (138841926): E3 SUMO-protein ligase PML [K10054; EC 2.3.2.-]
* Zbtb16 (138838947): zinc finger and BTB domain-containing protein 16 [K10055]
* Jup (138831012): junction plakoglobin [K10056]
* Igfbp3 (138822076): insulin-like growth factor-binding protein 3 [K10138]
* Ddb2 (138833922): (RefSeq) DNA damage-binding protein 2 isoform X1 [K10140]
* Ccnd2 (138816327): G1/S-specific cyclin-D2 [K10151]
* 138814813: zinc finger and BTB domain-containing protein 17 [K10500]
* Zbtb17 (138838404): zinc finger and BTB domain-containing protein 17 [K10500]
* Mpo (138830349): myeloperoxidase [K10789; EC 1.11.2.2]
* 138827848: histone H3 [K11253]
* H3c1 (138827853): histone H3.1 [K11253]
* 138828372: histone H3 [K11253]
* Nsd2 (138826509): [histone H3]-lysine36 N-dimethyltransferase NSD2 [K11424; EC 2.1.1.357]
* Dot1l (138817519): [histone H3]-lysine79 N-trimethyltransferase [K11427; EC 2.1.1.360]
* 138823808: lysine-specific demethylase 6A [K11447; EC 1.14.11.68]
* Kdm6a (138840392): lysine-specific demethylase 6A [K11447; EC 1.14.11.68]
* Jmjd1c (138826054): jumonji domain-containing protein 1C [K11449; EC 1.14.11.-]
* Bmi1 (138805631): polycomb group RING finger protein 4 [K11459]
* Sin3a (138841895): paired amphipathic helix protein Sin3a [K11644]
* Ddx5 (138807380): ATP-dependent RNA helicase DDX5/DBP2 [K12823; EC 5.6.2.7]
* 138814937: RNA-binding protein FUS isoform X1 [K13098]
* Prcc (138805424): proline-rich protein PRCC [K13105]
* Bak1 (138828159): (RefSeq) bcl-2 homologous antagonist/killer [K14021]
* Nfkbiz (138832394): NF-kappa-B inhibitor zeta [K14242]
* Taf15 (138830645): transcription initiation factor TFIID subunit 15 [K14651]
* Mllt3 (138817524): YEATS domain-containing protein 1/3 [K15187]
* Mllt1 (138817818): YEATS domain-containing protein 1/3 [K15187]
* Ccnt2 (138828199): cyclin T [K15188]
* Ccnt1 (138840174): cyclin T [K15188]
* Slc45a3 (138841124): (RefSeq) solute carrier family 45 member 3 [K15379]
* Arnt2 (138819919): aryl hydrocarbon receptor nuclear translocator 2 [K15589]
* Etv4 (138830902): ets translocation variant 4 [K15592]
* Etv5 (138832205): ets translocation variant 5 [K15593]
* Klf3 (138820888): krueppel-like factor 3 [K15605]
* Tlx3 (138811504): T-cell leukemia homeobox protein 3 [K15607]
* 138815305: T-cell leukemia homeobox protein 3 [K15607]
* Pbx3 (138821457): pre-B-cell leukemia transcription factor 3 [K15610]
* Lmo2 (138833998): rhombotin-2 [K15612]
* Meis1 (138815241): homeobox protein Meis1 [K15613]
* Six1 (138833904): homeobox protein SIX1 [K15614]
* Six4 (138833847): homeobox protein SIX4 [K15615]
* Eya1 (138805788): eyes absent homolog 1 [K15616; EC 3.1.3.48]
* Ldb1 (138808580): LIM domain-binding protein 1 [K15617]
* Bcl6 (138832220): B-cell lymphoma 6 protein [K15618]
* Spint1 (138816223): Kunitz-type protease inhibitor 1 [K15619]
* Mlf1 (138827347): myeloid leukemia factor 1 [K15622]
* Aspscr1 (138833267): tether containing UBX domain for GLUT4 [K15627]
* 138824460: baculoviral IAP repeat-containing protein 2 isoform X1 [K16060]
* Hoxa10 (138809477): homrobox protein Hox-A10 [K17443]
* 138822453: DNA-binding protein inhibitor ID-2 [K17693]
* 138838614: DNA-binding protein inhibitor ID-2 [K17693]
* Dusp6 (138805019): dual specificity protein phosphatase 6 [K21946; EC 3.1.3.16, 3.1.3.48]
* Hoxa9 (138809478): homeobox protein Hox-A9 [K21950]
* Hoxa11 (138809475): homeobox protein Hox-A11 [K21951]
* Bcl11b (138810458): B-cell lymphoma/leukemia 11B [K22046]

Name of this pathway: Transcriptional misregulation in cancer - Dipodomys merriami (Merriam's kangaroo rat)
KEGG pathway dmer05202
Class: Human Diseases > Cancer: overview
